A KEGG organism pathway
Organism: Macaca thibetana thibetana (Pere David's macaque) (Eukaryotes > Animals > Mammals > Primates)
The steps and any description are KEGG's general ones. This genome's genes are matched to them by orthology.

## Reactions
- L-Cysteine => 3-Sulfino-L-alanine. L-Cysteine + Oxygen <=> 3-Sulfino-L-alanine (R00893, EC 1.13.11.20). Catalysed by cysteine dioxygenase: CDO1 (126956249).
- L-Cysteate => Taurine. L-Cysteate <=> Taurine + CO2 (R01682, EC 4.1.1.15, 4.1.1.29). Catalysed by glutamate decarboxylase: GAD2 (126962871), GAD1 (126932528), 126941080; sulfinoalanine decarboxylase / aspartate 1-decarboxylase: CSAD (126931114), GADL1 (126946639).
- Taurine => 5-L-Glutamyl-taurine. (5-L-Glutamyl)-peptide + Taurine <=> Peptide + 5-L-Glutamyl-taurine (R01687, EC 2.3.2.2). Catalysed by gamma-glutamyltranspeptidase / glutathione hydrolase: GGT7 (126964193), GGT6 (126939705); gamma-glutamyltranspeptidase / glutathione hydrolase / leukotriene-C4 hydrolase: GGT5 (126929501), 126929551, GGT1 (126929620).
- Taurine => Taurocholate. Choloyl-CoA + Taurine <=> CoA + Taurocholate (R03720, EC 2.3.1.65). Catalysed by bile acid-CoA:amino acid N-acyltransferase: BAAT (126937773).
- 3-Sulfino-L-alanine => Hypotaurine. 3-Sulfino-L-alanine <=> Hypotaurine + CO2 (R02466, EC 4.1.1.15, 4.1.1.29). Catalysed by glutamate decarboxylase: GAD2, GAD1, 126941080; sulfinoalanine decarboxylase / aspartate 1-decarboxylase: CSAD, GADL1.
- Hypotaurine => Taurine. Hypotaurine + NADPH + H+ + Oxygen <=> Taurine + NADP+ + H2O (R12959, EC 1.8.1.-). Catalysed by dimethylaniline monooxygenase (N-oxide forming) / hypotaurine monooxygenase: FMO5 (126931828), FMO4 (126950340), FMO1 (126950353), FMO2 (126950375), FMO3 (126950455), 126950496.
- Cysteamine => Hypotaurine. Cysteamine + Oxygen <=> Hypotaurine (R02467, EC 1.13.11.19). Catalysed by cysteamine dioxygenase: ADO (126962160).

## Compounds on the reference map, across all species
Pyruvate; Acetyl-CoA; L-Glutamate; 2-Oxoglutarate; Acetate; L-Alanine; Acetaldehyde; Sulfite; L-Cysteine; Acetyl phosphate; Taurine; L-Cysteate; Hypotaurine; Sulfoacetaldehyde; 3-Sulfino-L-alanine; Cysteamine; Taurocyamine; N-Phosphotaurocyamine; Taurocholate; 2-Hydroxyethanesulfonate; 5-L-Glutamyl-taurine; Aminoacetaldehyde; Sulfoacetate; Sulfoacetyl-CoA

The pathway described above: Taurine and hypotaurine metabolism - Macaca thibetana thibetana (Pere David's macaque)
KEGG pathway mthb00430
Class: Metabolism > Metabolism of other amino acids

## Related pathways
- Cysteine and methionine metabolism; Glutathione metabolism; Pyruvate metabolism; Sulfur metabolism
